Clusters of the STRING functional association network
Organism: Strongylocentrotus purpuratus
Each line gives the genes, then the name.

W4XAU9_STRPU, W4XE41_STRPU, W4XLJ9_STRPU, W4XQ94_STRPU, W4Y7U3_STRPU, W4YDL9_STRPU -> Mixed, incl. TatD related DNase, and H2C2 zinc finger
W4XIZ8_STRPU, W4XWN2_STRPU, W4Y1J4_STRPU, W4YDH8_STRPU, W4YG31_STRPU, W4YGB2_STRPU, W4YGB3_STRPU, W4YLD0_STRPU, W4YLD1_STRPU, W4YLR0_STRPU, W4YNJ9_STRPU, W4Z3Y0_STRPU, W4Z7K6_STRPU, W4ZI07_STRPU, W4ZJM0_STRPU, W4ZKU0_STRPU -> Mixed, incl. DDE transposase retroviral integrase sub-family, and H2C2 zinc finger
W4XIZ8_STRPU, W4YG31_STRPU, W4YGB2_STRPU, W4Z3Y0_STRPU, W4Z7K6_STRPU -> Gag-polyprotein putative aspartyl protease, and DDE transposase retroviral integrase sub-family
W4XWN2_STRPU, W4Y1J4_STRPU, W4YDH8_STRPU, W4ZJM0_STRPU, W4ZKU0_STRPU -> DDE transposase retroviral integrase sub-family, and Retrotransposon gag protein
W4XN55_STRPU, W4XPS7_STRPU, W4XS52_STRPU, W4XVS0_STRPU, W4YS17_STRPU -> Mixed, incl. DDE transposase retroviral integrase sub-family, and Gag-polyprotein putative aspartyl protease
W4XIZ7_STRPU, W4XPJ9_STRPU, W4XY12_STRPU, W4XY13_STRPU, W4ZB54_STRPU, W4ZB56_STRPU -> Mixed, incl. SCAN domain, and Gag-polyprotein putative aspartyl protease
W4XUH1_STRPU, W4Y9K9_STRPU, W4YGV3_STRPU, W4YMF8_STRPU, W4ZBK7_STRPU -> Mixed, incl. PNMA, and SCAN domain
W4XAV6_STRPU, W4XDF9_STRPU, W4XRM9_STRPU, W4YK08_STRPU, W4YK11_STRPU, W4YLD2_STRPU, W4YSE2_STRPU, W4YTK7_STRPU, W4Z5S8_STRPU, W4Z7K7_STRPU, W4Z8V4_STRPU, W4ZG04_STRPU -> Mixed, incl. Retrotransposon gag protein , and H2C2 zinc finger
W4XRM9_STRPU, W4YSE2_STRPU, W4YTK7_STRPU, W4Z5S8_STRPU, W4Z7K7_STRPU -> Zinc finger
W4XA71_STRPU, W4XNJ3_STRPU, W4XT75_STRPU, W4Y7U4_STRPU, W4YGV9_STRPU -> DDE transposase retroviral integrase sub-family
W4XI32_STRPU, W4XI37_STRPU, W4XI39_STRPU, W4Y9S8_STRPU, W4YDL8_STRPU, W4ZG77_STRPU -> Mixed, incl. SCAN domain, and H2C2 zinc finger
W4XB89_STRPU, W4YA86_STRPU, W4YDL7_STRPU, W4YMV3_STRPU, W4ZAI4_STRPU -> H2C2 zinc finger, and DDE transposase retroviral integrase sub-family
W4XCT2_STRPU, W4XFE4_STRPU, W4XFU6_STRPU, W4XGS7_STRPU, W4XPZ1_STRPU, W4XQJ6_STRPU, W4XSE0_STRPU, W4XZP1_STRPU, W4XZW0_STRPU, W4Y1J3_STRPU, W4Y1P1_STRPU, W4Y2S1_STRPU, W4YBY2_STRPU, W4YD75_STRPU, W4YDH9_STRPU, W4YKF3_STRPU, W4YT30_STRPU, W4YTL5_STRPU, W4Z087_STRPU, W4Z3X9_STRPU, W4Z618_STRPU, W4ZJ48_STRPU -> Mostly uncharacterized, incl. PNMA, and Integrase core domain
W4XFE4_STRPU, W4XFU6_STRPU, W4XGS7_STRPU, W4XSE0_STRPU, W4XZP1_STRPU, W4Y1J3_STRPU, W4YBY2_STRPU, W4YDH9_STRPU, W4YT30_STRPU, W4YTL5_STRPU, W4Z087_STRPU, W4Z3X9_STRPU, W4Z618_STRPU, W4ZJ48_STRPU -> Mixed, incl. PNMA, and SCAN domain
W4XFE4_STRPU, W4XZP1_STRPU, W4YT30_STRPU, W4Z3X9_STRPU, W4ZJ48_STRPU -> Uncharacterized
W4XFU6_STRPU, W4XGS7_STRPU, W4XSE0_STRPU, W4Y1J3_STRPU, W4YBY2_STRPU -> PNMA, and SCAN domain
W4XCT2_STRPU, W4XPZ1_STRPU, W4XQJ6_STRPU, W4Y1P1_STRPU, W4Y2S1_STRPU, W4YD75_STRPU -> Integrase core domain, and DDE transposase retroviral integrase sub-family
W4XB60_STRPU, W4XCP5_STRPU, W4XDT8_STRPU, W4XIM6_STRPU, W4XIP6_STRPU, W4XIU8_STRPU, W4XNK8_STRPU, W4XPJ5_STRPU, W4XPJ6_STRPU, W4XPN3_STRPU, W4XS81_STRPU, W4XT18_STRPU, W4XTK0_STRPU, W4XTL9_STRPU, W4XTV3_STRPU, W4XU72_STRPU, W4XUD4_STRPU, W4XVL5_STRPU, W4XXT8_STRPU, W4XYA9_STRPU, W4XYJ0_STRPU, W4XYX5_STRPU, W4XZ19_STRPU, W4Y1C0_STRPU, W4Y1C1_STRPU, W4Y271_STRPU, W4Y444_STRPU, W4Y7W7_STRPU, W4Y8P2_STRPU, W4YAK1_STRPU, W4YC16_STRPU, W4YC17_STRPU, W4YGR1_STRPU, W4YGV6_STRPU, W4YK10_STRPU, W4YKB7_STRPU, W4YM33_STRPU, W4YME7_STRPU, W4YR78_STRPU, W4YS68_STRPU, W4YTD4_STRPU, W4YTX1_STRPU, W4YYC3_STRPU, W4YYL6_STRPU, W4YZD8_STRPU, W4Z028_STRPU, W4Z3X1_STRPU, W4Z676_STRPU, W4Z6C2_STRPU, W4Z7P2_STRPU, W4Z8V5_STRPU, W4ZAH2_STRPU, W4ZAT8_STRPU, W4ZCL1_STRPU, W4ZFA0_STRPU, W4ZG73_STRPU, W4ZJH8_STRPU, W4ZKA3_STRPU -> Mixed, incl. DDE transposase retroviral integrase sub-family, and Retrotransposon gag protein
W4XB60_STRPU, W4XDT8_STRPU, W4XIM6_STRPU, W4XIU8_STRPU, W4XNK8_STRPU, W4XPJ5_STRPU, W4XPJ6_STRPU, W4XPN3_STRPU, W4XTK0_STRPU, W4XTL9_STRPU, W4XTV3_STRPU, W4XU72_STRPU, W4XXT8_STRPU, W4XYA9_STRPU, W4XYJ0_STRPU, W4XYX5_STRPU, W4XZ19_STRPU, W4Y1C0_STRPU, W4Y1C1_STRPU, W4Y271_STRPU, W4Y444_STRPU, W4Y7W7_STRPU, W4YAK1_STRPU, W4YGV6_STRPU, W4YK10_STRPU, W4YM33_STRPU, W4YR78_STRPU, W4YTX1_STRPU, W4YYC3_STRPU, W4YZD8_STRPU, W4Z3X1_STRPU, W4Z6C2_STRPU, W4Z8V5_STRPU, W4ZAH2_STRPU, W4ZFA0_STRPU, W4ZG73_STRPU, W4ZJH8_STRPU -> Mixed, incl. Retrotransposon gag protein , and DDE transposase retroviral integrase sub-family
W4XB60_STRPU, W4XIM6_STRPU, W4XIU8_STRPU, W4XNK8_STRPU, W4XPJ5_STRPU, W4XPJ6_STRPU, W4XPN3_STRPU, W4XTL9_STRPU, W4XXT8_STRPU, W4XYJ0_STRPU, W4XZ19_STRPU, W4Y1C1_STRPU, W4Y271_STRPU, W4YAK1_STRPU, W4YGV6_STRPU, W4YK10_STRPU, W4YM33_STRPU, W4YR78_STRPU, W4YYC3_STRPU, W4YZD8_STRPU, W4Z6C2_STRPU, W4Z8V5_STRPU, W4ZG73_STRPU, W4ZJH8_STRPU -> Mostly uncharacterized, incl. Retrotransposon gag protein , and Four-disulfide core domains
W4XB60_STRPU, W4XIM6_STRPU, W4XIU8_STRPU, W4XNK8_STRPU, W4XPJ5_STRPU, W4XPJ6_STRPU, W4XPN3_STRPU, W4XTL9_STRPU, W4XXT8_STRPU, W4XYJ0_STRPU, W4XZ19_STRPU, W4Y1C1_STRPU, W4YAK1_STRPU, W4YM33_STRPU, W4YR78_STRPU, W4Z6C2_STRPU, W4Z8V5_STRPU, W4ZJH8_STRPU -> Mixed, incl. Retrotransposon gag protein , and DDE transposase retroviral integrase sub-family
W4XB60_STRPU, W4XIU8_STRPU, W4XNK8_STRPU, W4XPN3_STRPU, W4XYJ0_STRPU, W4XZ19_STRPU, W4Y1C1_STRPU, W4YAK1_STRPU, W4YM33_STRPU, W4YR78_STRPU, W4Z6C2_STRPU -> Uncharacterized
W4XB60_STRPU, W4XNK8_STRPU, W4XZ19_STRPU, W4YAK1_STRPU, W4YR78_STRPU, W4Z6C2_STRPU -> Uncharacterized
W4X9M9_STRPU, W4XCC1_STRPU, W4XH29_STRPU, W4XJ86_STRPU, W4XKM7_STRPU, W4XM85_STRPU, W4XPB7_STRPU, W4XV85_STRPU, W4XV86_STRPU, W4XXF6_STRPU, W4XXL4_STRPU, W4XXU0_STRPU, W4XXU1_STRPU, W4Y649_STRPU, W4Y6K6_STRPU, W4Y6W6_STRPU, W4Y7Q9_STRPU, W4Y8Z2_STRPU, W4Y962_STRPU, W4YB80_STRPU, W4YF02_STRPU, W4YM16_STRPU, W4Z879_STRPU, W4ZAI5_STRPU, W4ZD36_STRPU, W4ZE86_STRPU, W4ZEA2_STRPU, W4ZFD8_STRPU, W4ZI95_STRPU, W4ZKK3_STRPU, W4ZL25_STRPU -> Regulation of I-kappaB kinase/NF-kappaB signaling, and IRAK1 recruits IKK complex
W4X9M9_STRPU, W4XCC1_STRPU, W4XH29_STRPU, W4XJ86_STRPU, W4XKM7_STRPU, W4XM85_STRPU, W4XPB7_STRPU, W4XV85_STRPU, W4XV86_STRPU, W4XXL4_STRPU, W4XXU0_STRPU, W4XXU1_STRPU, W4Y649_STRPU, W4Y6K6_STRPU, W4Y6W6_STRPU, W4Y8Z2_STRPU, W4YM16_STRPU, W4ZAI5_STRPU, W4ZE86_STRPU, W4ZEA2_STRPU, W4ZKK3_STRPU, W4ZL25_STRPU -> Mixed, incl. Tumor necrosis factor-mediated signaling pathway, and TIR domain binding
W4X9M9_STRPU, W4XCC1_STRPU, W4XH29_STRPU, W4XJ86_STRPU, W4XKM7_STRPU, W4XM85_STRPU, W4XPB7_STRPU, W4XV85_STRPU, W4XV86_STRPU, W4ZKK3_STRPU, W4ZL25_STRPU -> p75NTR signals via NF-kB, and NOD1/2 Signaling Pathway
W4XU72_STRPU, W4XYX5_STRPU, W4Y444_STRPU, W4Y7W7_STRPU, W4ZAH2_STRPU, W4ZFA0_STRPU -> Uncharacterized
W4XCP5_STRPU, W4XIP6_STRPU, W4XS81_STRPU, W4XT18_STRPU, W4XUD4_STRPU, W4XVL5_STRPU, W4Y8P2_STRPU, W4YC16_STRPU, W4YC17_STRPU, W4YKB7_STRPU, W4YS68_STRPU, W4YTD4_STRPU, W4Z028_STRPU, W4Z676_STRPU, W4Z7P2_STRPU, W4ZAT8_STRPU, W4ZKA3_STRPU -> DDE transposase retroviral integrase sub-family
W4XCP5_STRPU, W4XT18_STRPU, W4YS68_STRPU, W4YTD4_STRPU, W4Z7P2_STRPU, W4ZAT8_STRPU -> DDE transposase retroviral integrase sub-family
W4XH29_STRPU, W4XJ86_STRPU, W4XKM7_STRPU, W4XPB7_STRPU, W4ZL25_STRPU -> IRAK2 mediated activation of TAK1 complex
W4XIP6_STRPU, W4XUD4_STRPU, W4YKB7_STRPU, W4Z676_STRPU, W4ZKA3_STRPU -> DDE transposase retroviral integrase sub-family
W4XLC0_STRPU, W4XXG9_STRPU, W4YAI3_STRPU, W4YTQ6_STRPU, W4YTQ7_STRPU, W4ZJX0_STRPU -> SCAN domain
W4XBG5_STRPU, W4XDW4_STRPU, W4XQY1_STRPU, W4XQY2_STRPU, W4Z4J8_STRPU -> B-box zinc finger, and B-Box-type zinc finger
W4YQI4_STRPU, W4Z1J4_STRPU, W4Z651_STRPU, W4Z7C6_STRPU, W4ZL08_STRPU -> Uncharacterized
W4XXL4_STRPU, W4XXU0_STRPU, W4XXU1_STRPU, W4Y8Z2_STRPU, W4ZAI5_STRPU -> Rel homology DNA-binding domain, and TRAF6 mediated NF-kB activation
W4Y7Q9_STRPU, W4Y962_STRPU, W4YB80_STRPU, W4YF02_STRPU, W4Z879_STRPU, W4ZD36_STRPU, W4ZFD8_STRPU -> LUBAC complex, and Negative regulation of p38MAPK cascade
W4XET6_STRPU, W4XVG2_STRPU, W4XY18_STRPU, W4XZ67_STRPU, W4Y2K9_STRPU, W4YLP7_STRPU, W4YLP8_STRPU, W4YT14_STRPU, W4YXV1_STRPU, W4Z4L5_STRPU -> Mixed, incl. Meprin and TRAF homology, and Caspase recruitment domain
W4Y1T1_STRPU, W4Y1T2_STRPU, W4Z4I8_STRPU, W4Z6Y5_STRPU, W4ZBV9_STRPU -> Eye photoreceptor cell development, and Fn3 associated
W4XET6_STRPU, W4XVG2_STRPU, W4XZ67_STRPU, W4YT14_STRPU, W4YXV1_STRPU -> Mixed, incl. Meprin and TRAF homology, and Ubiquitin carboxyl-terminal hydrolase
W4YLR2_STRPU, W4YMQ9_STRPU, W4YYN5_STRPU, W4YZK5_STRPU, W4ZGS0_STRPU -> Scramblase
